Molybdopterin biosynthesis in Ramlibacter tataouinensis TTB310

Class: Cofactor biosynthesis. Proteins placed by automatic annotation (unreviewed entries).

Member: molybdopterin synthase (EC 2.8.1.12). Genes: moaE (Rta_23970, F5Y194)
  2 [molybdopterin-synthase sulfur-carrier protein]-C-terminal-Gly-aminoethanethioate + cyclic pyranopterin phosphate + H2O = molybdopterin + 2 [molybdopterin-synthase sulfur-carrier protein]-C-terminal Gly-Gly + 2 H(+) [RHEA:26333]
Member: molybdopterin adenylyltransferase (EC 2.7.7.75). Genes: mog (Rta_26720, F5Y4C7)
  molybdopterin + ATP + H(+) = adenylyl-molybdopterin + diphosphate [RHEA:31331]
Member: molybdopterin molybdotransferase (EC 2.10.1.1). Genes: moeA (Rta_23140, F5Y0K6), moeA (Rta_23990, F5Y196)
  adenylyl-molybdopterin + molybdate = Mo-molybdopterin + AMP + H(+) [RHEA:35047]
Member: GTP 3',8-cyclase (EC 4.1.99.22). Genes: moaA (Rta_23120, F5Y0K4)
  GTP + AH2 + S-adenosyl-L-methionine = (8S)-3',8-cyclo-7,8-dihydroguanosine 5'-triphosphate + 5'-deoxyadenosine + L-methionine + A + H(+) [RHEA:49576]
Member: cyclic pyranopterin monophosphate synthase (EC 4.6.1.17). Genes: moaC (Rta_37320, F5Y279)
  (8S)-3',8-cyclo-7,8-dihydroguanosine 5'-triphosphate = cyclic pyranopterin phosphate + diphosphate [RHEA:49580]
